Glycerol degradation I

Organism: Musa acuminata
Source: Plant Reactome R-MAC-1119321; GO: glycerol catabolic process (GO:0019563)

Inferred computationally, by protein orthology, from the curated rice pathway; names of forms and residue numbers follow that pathway's proteins.

Parent pathway: Carbohydrate metabolism

Steps in order:

1. Glycerol kinase
ATP + Glycerol → ADP + G3P
Compartment: cytosol
Catalysed by: glycerol kinase, glycerol kinase activity (EC 2.7.1.30)
Where:
  G3P = sn-glycerol 3-phosphate(2-)
  glycerol kinase = any of Ma06_g37050, Ma01_g00950
Next: step 2

2. Glycerol-3-phosphate dehydrogenase
G3P + ubiquinone → DHAP + ubiquinol
Compartment: cytosol
Catalysed by: Ma11_g15560, glycerol-3-phosphate dehydrogenase (quinone) activity (EC 1.1.5.3)
Where:
  ubiquinone = ubiquinones
  DHAP = glycerone phosphate(2-)

Members (3): Ma01_g00950, Ma06_g37050, Ma11_g15560